Base excision repair - Rhinichthys klamathensis goyatoka (western speckled dace)
KEGG pathway rkg03410
Organism: Rhinichthys klamathensis goyatoka (western speckled dace) (Eukaryotes > Animals > Fishes > Cypriniformes)
Genes are placed on KEGG's reference pathway by orthology. The organism may not use every step.
Class: Genetic Information Processing > Replication and repair

[Genes]
* pole (130088108): DNA polymerase epsilon subunit 1 [K02324; EC 2.7.7.7]
* pole2 (130071826): DNA polymerase epsilon subunit 2 [K02325; EC 2.7.7.7]
* pole3 (130101593): DNA polymerase epsilon subunit 3 [K02326; EC 2.7.7.7]
* pold1 (130075259): DNA polymerase delta subunit 1 [K02327; EC 2.7.7.7]
* pold2 (130081925): DNA polymerase delta subunit 2 [K02328]
* polg (130073648): DNA polymerase subunit gamma-1 [K02332; EC 2.7.7.7]
* polg2 (130081170): DNA polymerase subunit gamma-2, mitochondrial isoform X1 [K02333]
* pold3 (130096467): DNA polymerase delta subunit 3 [K03504]
* pold4 (130076267): DNA polymerase delta subunit 4 [K03505]
* pole4 (130100867): DNA polymerase epsilon subunit 4 [K03506; EC 2.7.7.7]
* poll (130087861): DNA polymerase lambda [K03512; EC 2.7.7.7, 4.2.99.-]
* mutyh (130086121): A/G-specific adenine glycosylase [K03575; EC 3.2.2.31]
* unga (130082513): uracil-DNA glycosylase [K03648; EC 3.2.2.27]
* mpg (130086857): DNA-3-methyladenine glycosylase [K03652; EC 3.2.2.21]
* ogg1 (130082006): N-glycosylase/DNA lyase [K03660; EC 3.2.2.-, 4.2.99.18]
* fen1 (130087697): flap endonuclease-1 [K04799; EC 3.1.-.-]
* zgc:110269 (130089579): flap endonuclease-1 [K04799; EC 3.1.-.-]
* pcna (130078445): proliferating cell nuclear antigen [K04802]
* parga (130077603): poly(ADP-ribose) glycohydrolase [K07759; EC 3.2.1.143]
* pnkp (130095703): bifunctional polynucleotide phosphatase/kinase [K08073; EC 3.1.3.32, 2.7.1.78]
* neil1 (130099296): endonuclease VIII-like 1 [K10567; EC 3.2.2.-, 4.2.99.18]
* neil3 (130095163): endonuclease VIII-like 3 [K10569; EC 3.2.2.-, 4.2.99.18]
* lig1 (130091938): DNA ligase 1 [K10747; EC 6.5.1.1, 6.5.1.6, 6.5.1.7]
* rfc1 (130099380): replication factor C subunit 1 [K10754]
* rfc2 (130072145): replication factor C subunit 2/4 [K10755]
* rfc4 (130077700): replication factor C subunit 2/4 [K10755]
* rfc5 (130088121): replication factor C subunit 3/5 [K10756]
* rfc3 (130105489): replication factor C subunit 3/5 [K10756]
* apex1 (130079969): AP endonuclease 1 [K10771; EC 3.1.11.2]
* si:ch211-141o9.10 (130088600): AP endonuclease 1 [K10771; EC 3.1.11.2]
* nthl1 (130070043): endonuclease III [K10773; EC 3.2.2.-, 4.2.99.18]
* lig3 (130078685): DNA ligase 3 [K10776; EC 6.5.1.1]
* 130076815: protein mono-ADP-ribosyltransferase PARP4-like [K10798; EC 2.4.2.-]
* smug1 (130086257): single-strand selective monofunctional uracil DNA glycosylase [K10800; EC 3.2.2.-]
* mbd4 (130076357): methyl-CpG-binding domain protein 4 [K10801; EC 3.2.2.-]
* hmgb1a (130105307): high mobility group protein B1 [K10802]
* hmgb1b (130105793): high mobility group protein B1 [K10802]
* xrcc1 (130091526): DNA-repair protein XRCC1 [K10803]
* xndc1n (130095350): DNA-repair protein XRCC1 [K10803]
* tdp1 (130101464): tyrosyl-DNA phosphodiesterase 1 [K10862; EC 3.1.4.-]
* aptx (130082381): aprataxin [K10863; EC 3.6.1.70, 3.6.1.71, 3.6.1.72]
* adprs (130100775): poly(ADP-ribose) glycohydrolase ARH3 [K11687; EC 3.2.1.143]
* tdg.2 (130085341): thymine-DNA glycosylase [K20813; EC 3.2.2.29]
* tdg.1 (130085343): thymine-DNA glycosylase [K20813; EC 3.2.2.29]
* parp1 (130103012): poly [ADP-ribose] polymerase 1 [K24070; EC 2.4.2.30]
* parp2 (130071498): poly [ADP-ribose] polymerase 2 [K28005; EC 2.4.2.30]
